A KEGG organism pathway
Organism: Pullulanibacillus sp. KACC 23026 (Prokaryotes > Bacteria > Bacilli > Pullulanibacillus)
Projected from a reference pathway through KEGG orthologs, so not all of it need apply to this organism.

Reaction sequence 1 (genes listed for only part of it):
(1) D-Glucose 1-phosphate => UDP-glucose. UTP + D-Glucose 1-phosphate <=> Diphosphate + UDP-glucose (R00289, EC 2.7.7.9). Catalysed by UTP--glucose-1-phosphate uridylyltransferase: galU (PU629_01940), galU (PU629_02715), galU (PU629_03095), galU (PU629_03170), galU (PU629_04145).
(2) UDP-glucose => Amylose. Reaction R00292. No gene is listed for this step.
(3) From the substrate of step 1: D-Glucose 1-phosphate => ADP-glucose. ATP + D-Glucose 1-phosphate <=> Diphosphate + ADP-glucose (R00948, EC 2.7.7.27). Catalysed by glucose-1-phosphate adenylyltransferase: PU629_05545, glgD (PU629_05550).
(4) ADP-glucose => Amylose. ADP-glucose + Amylose <=> ADP + Amylose (R02421, EC 2.4.1.21). Catalysed by starch synthase: glgA (PU629_05555).
(5) Amylose <=> Starch (R02110, EC 2.4.1.18). Catalysed by 1,4-alpha-glucan branching enzyme: glgB (PU629_05540).

Further reactions:
- D-Glucose 1-phosphate <=> D-Glucose 6-phosphate (R08639, EC 5.4.2.2). Catalysed by phosphoglucomutase: PU629_18835.
- D-Glucose => D-Glucose 6-phosphate. ATP + D-Glucose <=> ADP + D-Glucose 6-phosphate (R00299, EC 2.7.1.2). Catalysed by glucokinase: PU629_01980, PU629_07925, PU629_11315.
- D-Glucose 6-phosphate <=> D-Fructose 6-phosphate (R00771, EC 5.3.1.9). Catalysed by glucose-6-phosphate isomerase: PU629_12270; glucose-6-phosphate isomerase, archaeal: PU629_03085.
- alpha,alpha'-Trehalose 6-phosphate => D-Glucose + D-Glucose 6-phosphate. H2O + alpha,alpha'-Trehalose 6-phosphate <=> D-Glucose + D-Glucose 6-phosphate (R00837, EC 3.2.1.93). Catalysed by trehalose-6-phosphate hydrolase: PU629_03120.
- Cellobiose => D-Glucose. Cellobiose + H2O <=> 2 D-Glucose (R00306, EC 3.2.1.21). Catalysed by beta-glucosidase: PU629_04030.
- 6-Phospho-beta-D-glucosyl-(1,4)-D-glucose => D-Glucose 6-phosphate + D-Glucose. 6-Phospho-beta-D-glucosyl-(1,4)-D-glucose + H2O <=> D-Glucose + D-Glucose 6-phosphate (R00839, EC 3.2.1.86). Catalysed by 6-phospho-beta-glucosidase: PU629_11280.
- Cellodextrin => Cellobiose + D-Glucose. Cellodextrin + (n-2) H2O <=> (n-2) D-Glucose + Cellobiose (R02887, EC 3.2.1.21). Catalysed by beta-glucosidase: PU629_04030.
- Starch <=> Dextrin + Maltose (R02112, EC 3.2.1.1, 3.2.1.133). Catalysed by alpha-amylase: PU629_02110; cyclomaltodextrinase / maltogenic alpha-amylase / neopullulanase: PU629_02160.
- Maltose => D-Glucose. Maltose + H2O <=> 2 D-Glucose (R00028, EC 3.2.1.20). Catalysed by alpha-glucosidase: PU629_02105.
- Dextrin => D-Glucose. Dextrin + H2O <=> D-Glucose + Dextrin (R01791, EC 3.2.1.10). Catalysed by oligo-1,6-glucosidase: PU629_04110, PU629_19110.
- Cyclomaltodextrin => Maltodextrin. Cyclomaltodextrin + H2O <=> Maltodextrin (R03122, EC 3.2.1.54). Catalysed by cyclomaltodextrinase / maltogenic alpha-amylase / neopullulanase: PU629_02160.
- Maltodextrin => Maltose. Maltodextrin + H2O <=> Maltose (R11262, EC 3.2.1.1, 3.2.1.133). Catalysed by alpha-amylase: PU629_02110; cyclomaltodextrinase / maltogenic alpha-amylase / neopullulanase: PU629_02160.
- Sucrose => D-Glucose + D-Fructose. Sucrose + H2O <=> D-Fructose + D-Glucose (R00801, EC 3.2.1.10, 3.2.1.20). Catalysed by oligo-1,6-glucosidase: PU629_04110, PU629_19110; alpha-glucosidase: PU629_02105.
- D-Fructose => D-Fructose 6-phosphate. ATP + D-Fructose <=> ADP + D-Fructose 6-phosphate (R00760, EC 2.7.1.4). Catalysed by fructokinase: PU629_03145, PU629_18910.
- Isomaltose => D-Glucose. Isomaltose + H2O <=> alpha-D-Glucose + D-Glucose (R01718, EC 3.2.1.10). Catalysed by oligo-1,6-glucosidase: PU629_04110, PU629_19110.
- beta-D-Glucoside => D-Glucose. beta-D-Glucoside + H2O <=> D-Glucose + ROH (R03527, EC 3.2.1.21). Catalysed by beta-glucosidase: PU629_04030.

This pathway is Starch and sucrose metabolism - Pullulanibacillus sp. KACC 23026.
KEGG pathway puk00500
Class: Metabolism > Carbohydrate metabolism

Modules complete in this genome:
- Glycogen biosynthesis, glucose-1P => glycogen/starch (M00854)
